One subsystem of EMBL GEMs Fictibacillus gelatini DSM 15865, a genome-scale metabolic model of Fictibacillus gelatini DSM 15865: 4 reactions and 3 genes.
The model file names no subsystems; reactions are grouped by the subsystem or pathway that their identifiers have in BiGG, VMH, KEGG or MetaCyc, so a group may be only a fragment of its pathway.

- 2 Glyoxylate + H+ -> 2-Hydroxy-3-oxopropanoate + CO2 in the cytosol. Glyoxalate carboligase (EC 4.1.1.47), encoded by WP_035350354.1.
- ATP + (R)-Glycerate -> 3-Phospho-D-glycerate + ADP + H+ in the cytosol. Glycerate kinase (EC 2.7.1.31), encoded by WP_026678242.1.
- Glyoxylate + H+ + NADH -> Glycolate + NAD+ in the cytosol. Glycolate dehydrogenase (NAD) (EC 1.1.1.79), encoded by WP_026678478.1.
- Glyoxylate + H+ + NADPH -> Glycolate + NADP+ in the cytosol. Glycolate dehydrogenase (NADP) (EC 1.1.1.79), encoded by WP_026678478.1.

Genes: WP_035350354.1, WP_026678242.1, WP_026678478.1

Subsystem: Glyoxylate Metabolism